One subsystem of AGORA2 Tessaracoccus massiliensis SIT6, a genome-scale metabolic model of Tessaracoccus massiliensis SIT6, version 2.01: 12 reactions and 16 genes.

- Acetate + ATP <-> Acetyl phosphate + ADP in the cytosol. acetate kinase (EC 2.7.2.1), encoded by BN1186_RS03810. MetaNetX MNXR390.
- Acetyl-CoA + phosphate <-> Acetyl phosphate + CoA in the cytosol. phosphotransacetylase (EC 2.3.1.8), encoded by BN1186_RS03805. MetaNetX MNXR4502.
- CO2 + NADH + Succinyl-CoA -> 2-Oxoglutarate + CoA + NAD+ in the cytosol. 2-Oxogluterate synthase (EC 1.2.4.2, 1.8.1.4, 2.3.1.61), encoded by BN1186_RS13400 or BN1186_RS06605. MetaNetX MNXR595.
- D-Glyceraldehyde + H+ + NADH <-> Glycerol + NAD+ in the cytosol. alcohol dehydrogenase (glycerol) (EC 1.1.1.1), encoded by BN1186_RS04025. MetaNetX MNXR68334.
- glycerone + Phosphoenolpyruvate -> Dihydroxyacetone phosphate + Pyruvate in the cytosol. Dihydroxyacetone phosphotransferase (EC 2.7.1.121), encoded by (BN1186_RS02025 or BN1186_RS02625) or BN1186_RS02620. MetaNetX MNXR1539.
- CoA + Pyruvate -> Acetyl-CoA + Formate in the cytosol. pyruvate formate lyase (EC 2.3.1.54), encoded by (BN1186_RS04535 or BN1186_RS04530) or BN1186_RS04540. MetaNetX MNXR4175.
- Acetyl-CoA + Carboxybiotin-carboxyl-carrier protein -> Holocarboxylase (biotin covalent bound to Lys residue of apoC) + Malonyl-CoA in the cytosol. Acetyl-CoA:carbon-dioxide ligase (ADP-forming) (EC 6.4.1.2), encoded by BN1186_RS04430 and BN1186_RS04430. MetaNetX MNXR48676.
- Acetyl-CoA + CO2 + Reduced ferredoxin <-> CoA + Oxidized ferredoxin + H+ + Pyruvate in the cytosol. Pyruvate-flavodoxin oxidoreductase (EC 1.2.7.-) (EC 1.2.7.1), encoded by BN1186_RS06225. MetaNetX MNXR84837.
- H2O + (R)-S-lactoylglutathionate(1-) -> Reduced glutathione + H+ + D-lactate in the cytosol. Hydroxyacylglutathione Hydrolase (EC 3.1.2.6), encoded by BN1186_RS11960 or BN1186_RS09810. Rhea 25248; KEGG R01736; MetaNetX MNXR100353.
- 2 Ferricytochrome c + L-lactate -> 2 Ferrocytochrome C + 2 H+ + Pyruvate in the cytosol. L-Lactate dehydrogenase, irreversible, encoded by BN1186_RS00635.
- L-lactate + Ubiquinone-8 -> Pyruvate + Ubiquinol-8 in the cytosol. L-Lactate dehydrogenase (ubiquinone) (EC 1.1.2.3), encoded by BN1186_RS00635. MetaNetX MNXR55668.
- L-lactate + Menaquinone 8 -> Menaquinol 8 + Pyruvate in the cytosol. L-Lactate dehydrogenase (menaquinone) (EC 1.1.2.3), encoded by BN1186_RS00635. MetaNetX MNXR69304.

Subsystem: Pyruvate metabolism